Organism: Ramlibacter montanisoli. Proteins placed by automatic annotation (unreviewed entries).

Sub-pathway: L-histidine from 5-phospho-alpha-D-ribose 1-diphosphate
Step 1 of 9: ATP phosphoribosyltransferase (EC 2.4.2.17). Genes: hisG (HK415_15060, A0A849KFF0)
  1-(5-phospho-beta-D-ribosyl)-ATP + diphosphate = 5-phospho-alpha-D-ribose 1-diphosphate + ATP [RHEA:18473]
Step 3 of 9: phosphoribosyl-AMP cyclohydrolase (EC 3.5.4.19); phosphoribosyl-ATP diphosphatase (EC 3.6.1.31). Genes: hisI (HK415_15025, A0A849KQU0)
  1-(5-phospho-beta-D-ribosyl)-5'-AMP + H2O = 1-(5-phospho-beta-D-ribosyl)-5-[(5-phospho-beta-D-ribosylamino)methylideneamino]imidazole-4-carboxamide [RHEA:20049]
  1-(5-phospho-beta-D-ribosyl)-ATP + H2O = 1-(5-phospho-beta-D-ribosyl)-5'-AMP + diphosphate + H(+) [RHEA:22828]
Step 4 of 9: 1-(5-phosphoribosyl)-5-[(5-phosphoribosylamino)methylideneamino]imidazole-4-carboxamide isomerase (EC 5.3.1.16). Genes: hisA (HK415_15035, A0A849KHV7)
  1-(5-phospho-beta-D-ribosyl)-5-[(5-phospho-beta-D-ribosylamino)methylideneamino]imidazole-4-carboxamide = 5-[(5-phospho-1-deoxy-D-ribulos-1-ylimino)methylamino]-1-(5-phospho-beta-D-ribosyl)imidazole-4-carboxamide [RHEA:15469]
Step 5 of 9: imidazole glycerol-phosphate synthase (EC 4.3.2.10). Genes: hisF (HK415_15030, A0A849K9P7)
  5-[(5-phospho-1-deoxy-D-ribulos-1-ylimino)methylamino]-1-(5-phospho-beta-D-ribosyl)imidazole-4-carboxamide + L-glutamine = D-erythro-1-(imidazol-4-yl)glycerol 3-phosphate + 5-amino-1-(5-phospho-beta-D-ribosyl)imidazole-4-carboxamide + L-glutamate + H(+) [RHEA:24793]
Step 5 of 9: imidazole glycerol-phosphate synthase (EC 4.3.2.10); glutaminase (EC 3.5.1.2). Genes: hisH (HK415_15040, A0A849K716)
  5-[(5-phospho-1-deoxy-D-ribulos-1-ylimino)methylamino]-1-(5-phospho-beta-D-ribosyl)imidazole-4-carboxamide + L-glutamine = D-erythro-1-(imidazol-4-yl)glycerol 3-phosphate + 5-amino-1-(5-phospho-beta-D-ribosyl)imidazole-4-carboxamide + L-glutamate + H(+) [RHEA:24793]
  L-glutamine + H2O = L-glutamate + NH4(+) [RHEA:15889]
Step 6 of 9: imidazoleglycerol-phosphate dehydratase (EC 4.2.1.19). Genes: hisB (HK415_15045, A0A849KJJ7)
  D-erythro-1-(imidazol-4-yl)glycerol 3-phosphate = 3-(imidazol-4-yl)-2-oxopropyl phosphate + H2O [RHEA:11040]
Step 7 of 9: histidinol-phosphate transaminase (EC 2.6.1.9). Genes: hisC (HK415_15050, A0A849KCI3)
  L-histidinol phosphate + 2-oxoglutarate = 3-(imidazol-4-yl)-2-oxopropyl phosphate + L-glutamate [RHEA:23744]
Step 9 of 9: histidinol dehydrogenase (EC 1.1.1.23). Genes: hisD (HK415_15055, A0A849KH33)
  L-histidinol + 2 NAD(+) + H2O = L-histidine + 2 NADH + 3 H(+) [RHEA:20641]

Not placed at a step:
Other members. Genes: hisZ (HK415_06555, A0A849KBL3)

Pathway: L-histidine biosynthesis (amino-acid biosynthesis) in Ramlibacter montanisoli.
